Ribosome - Zymomonas mobilis subsp. mobilis CP4 = NRRL B-14023
KEGG pathway zmc03010
Organism: Zymomonas mobilis subsp. mobilis CP4 = NRRL B-14023 (Prokaryotes > Bacteria > Alphaproteobacteria > Zymomonas)
Projected from a reference pathway through KEGG orthologs, so not all of it need apply to this organism.
Class: Genetic Information Processing > Translation

Genes:
- rpsA (A265_01377): 30S ribosomal protein S1 [K02945]
- rpsB (A265_00175): 30S ribosomal protein S2 [K02967]
- rpsC (A265_00748): 30S ribosomal protein S3 [K02982]
- rpsD (A265_01755): 30S ribosomal protein S4 [K02986]
- rpsE (A265_00737): 30S ribosomal protein S5 [K02988]
- rpsF (A265_00110): 30S ribosomal protein S6 [K02990]
- rpsG (A265_00758): 30S ribosomal protein S7 [K02992]
- rpsH (A265_00740): 30S ribosomal protein S8 [K02994]
- rpsI (A265_00425): 30S ribosomal protein S9 [K02996]
- rpsJ (A265_00755): 30S ribosomal protein S10 [K02946]
- rpsK (A265_00731): 30S ribosomal protein S11 [K02948]
- rpsL (A265_00759): 30S ribosomal protein S12 [K02950]
- rpsM (A265_00732): 30S ribosomal protein S13 [K02952]
- rpsN (A265_00741): 30S ribosomal protein S14 [K02954]
- rpsO (A265_00720): 30S ribosomal protein S15 [K02956]
- rpsP (A265_00250): 30S ribosomal protein S16 [K02959]
- rpsQ (A265_00745): 30S ribosomal protein S17 [K02961]
- rpsR (A265_00109): 30S ribosomal protein S18 [K02963]
- rpsS (A265_00750): 30S ribosomal protein S19 [K02965]
- rpsT (A265_01762): 30S ribosomal protein S20 [K02968]
- rpsU (A265_01449): 30S ribosomal protein S21 [K02970]
- rplA (A265_00563): 50S ribosomal protein L1 [K02863]
- rplB (A265_00751): 50S ribosomal protein L2 [K02886]
- rplC (A265_00754): 50S ribosomal protein L3 [K02906]
- rplD (A265_00753): 50S ribosomal protein L4 [K02926]
- rplE (A265_00742): 50S ribosomal protein L5 [K02931]
- rplF (A265_00739): 50S ribosomal protein L6 [K02933]
- rplL (A265_00561): 50S ribosomal protein L7/L12 [K02935]
- rplI (A265_00108): 50S ribosomal protein L9 [K02939]
- rplJ (A265_00562): 50S ribosomal protein L10 [K02864]
- rplK (A265_00564): 50S ribosomal protein L11 [K02867]
- rplM (A265_00424): 50S ribosomal protein L13 [K02871]
- rplN (A265_00744): 50S ribosomal protein L14 [K02874]
- rplO (A265_00735): 50S ribosomal protein L15 [K02876]
- rplP (A265_00747): 50S ribosomal protein L16 [K02878]
- rplQ (A265_00729): 50S ribosomal protein L17 [K02879]
- rplR (A265_00738): 50S ribosomal protein L18 [K02881]
- rplS (A265_00247): 50S ribosomal protein L19 [K02884]
- rplT (A265_01631): 50S ribosomal protein L20 [K02887]
- rplU (A265_01027): 50S ribosomal protein L21 [K02888]
- rplV (A265_00749): 50S ribosomal protein L22 [K02890]
- rplW (A265_00752): 50S ribosomal protein L23 [K02892]
- rplX (A265_00743): 50S ribosomal protein L24 [K02895]
- rplY (A265_01260): 50S ribosomal protein L25 [K02897]
- rpmA (A265_01028): 50S ribosomal protein L27 [K02899]
- rpmB (A265_00955): 50S ribosomal protein L28 [K02902]
- rpmC (A265_00746): 50S ribosomal protein L29 [K02904]
- rpmD (A265_00736): 50S ribosomal protein L30 [K02907]
- rpmE (A265_00186): 50S ribosomal protein L31 [K02909]
- rpmF (A265_01271): 50S ribosomal protein L32 [K02911]
- rpmG (A265_00995): 50S ribosomal protein L33 [K02913]
- rpmI (A265_01630): 50S ribosomal protein L35 [K02916]
- rpmJ (A265_00089): 50S ribosomal protein L36 [K02919]
- A265_01306: 16S ribosomal RNA [K01977]
- A265_01317: 16S ribosomal RNA [K01977]
- A265_01574: 16S ribosomal RNA [K01977]
- A265_01309: 23S ribosomal RNA [K01980]
- A265_01320: 23S ribosomal RNA [K01980]
- A265_01577: 23S ribosomal RNA [K01980]
- A265_01310: 5S ribosomal RNA [K01985]
- A265_01321: 5S ribosomal RNA [K01985]
- A265_01578: 5S ribosomal RNA [K01985]
